Phospholipid metabolism in Limnohabitans parvus II-B4

Class: Lipid metabolism. Proteins placed by automatic annotation (unreviewed entries).

Member: acyl phosphate:glycerol-3-phosphate acyltransferase (EC 2.3.1.275). Genes: plsY (B9Z37_10050, A0A315E9V3)
  an acyl phosphate + sn-glycerol 3-phosphate = a 1-acyl-sn-glycero-3-phosphate + phosphate [RHEA:34075]
Member: phosphate acyltransferase (EC 2.3.1.274). Genes: plsX (B9Z37_09610, A0A315EBK2)
  a fatty acyl-[ACP] + phosphate = an acyl phosphate + holo-[ACP] [RHEA:42292]
